Organism: Vitrella brassicaformis. Proteins placed by automatic annotation (unreviewed entries).

Sub-pathway: AMP from adenosine
Step 1 of 1: adenosine kinase (EC 2.7.1.20). Genes: Vbra_22771 (A0A0G4GJY5)
  adenosine + ATP = AMP + ADP + H(+) [RHEA:20824]

Pathway: AMP biosynthesis via salvage pathway (purine metabolism) in Vitrella brassicaformis.
